Valine, leucine and isoleucine degradation - Odocoileus virginianus (white-tailed deer)
KEGG pathway ovr00280
Organism: Odocoileus virginianus (white-tailed deer) (Eukaryotes > Animals > Mammals > Artiodactyla)
Projected from a reference pathway through KEGG orthologs, so not all of it need apply to this organism.
Class: Metabolism > Amino acid metabolism

[Leucine degradation, leucine => acetoacetate + acetyl-CoA (module M00036, complete in this genome)]
(1) L-Leucine <=> 4-Methyl-2-oxopentanoate. L-Leucine + 2-Oxoglutarate <=> 4-Methyl-2-oxopentanoate + L-Glutamate (R01090, EC 2.6.1.42). Catalysed by branched-chain amino acid aminotransferase: BCAT1 (110128989), BCAT2 (110133646).
(2) 4-Methyl-2-oxopentanoate + Enzyme N6-(lipoyl)lysine => [Dihydrolipoyllysine-residue (2-methylpropanoyl)transferase] S-(3-methylbutanoyl)dihydrolipoyllysine. 4-Methyl-2-oxopentanoate + Thiamin diphosphate <=> 3-Methyl-1-hydroxybutyl-ThPP + CO2 (R07601, EC 1.2.4.4). Catalysed by 2-oxoisovalerate dehydrogenase E1 component subunit alpha: BCKDHA (110141453); 2-oxoisovalerate dehydrogenase E1 component subunit beta: BCKDHB (110140732). Then: 3-Methyl-1-hydroxybutyl-ThPP + Enzyme N6-(lipoyl)lysine <=> [Dihydrolipoyllysine-residue (2-methylpropanoyl)transferase] S-(3-methylbutanoyl)dihydrolipoyllysine + Thiamin diphosphate (R07602, EC 1.2.4.4). Catalysed by 2-oxoisovalerate dehydrogenase E1 component subunit alpha: BCKDHA; 2-oxoisovalerate dehydrogenase E1 component subunit beta: BCKDHB.
(3) [Dihydrolipoyllysine-residue (2-methylpropanoyl)transferase] S-(3-methylbutanoyl)dihydrolipoyllysine => 3-Methylbutanoyl-CoA + Enzyme N6-(dihydrolipoyl)lysine. 3-Methylbutanoyl-CoA + Enzyme N6-(dihydrolipoyl)lysine <=> CoA + [Dihydrolipoyllysine-residue (2-methylpropanoyl)transferase] S-(3-methylbutanoyl)dihydrolipoyllysine (R04097, EC 2.3.1.168). Catalysed by 2-oxoisovalerate dehydrogenase E2 component (dihydrolipoyl transacylase): DBT (110145657).
(4) Enzyme N6-(dihydrolipoyl)lysine => Enzyme N6-(lipoyl)lysine. Enzyme N6-(dihydrolipoyl)lysine + NAD+ <=> Enzyme N6-(lipoyl)lysine + NADH + H+ (R07618, EC 1.8.1.4). Catalysed by dihydrolipoyl dehydrogenase: DLD (110130606).
(5) From the product of step 3: 3-Methylbutanoyl-CoA => 3-Methylcrotonyl-CoA. 3-Methylbutanoyl-CoA + FAD <=> 3-Methylcrotonyl-CoA + FADH2 (R04095, EC 1.3.8.7). Catalysed by acyl-CoA dehydrogenase: ACADM (110143370).
(6) 3-Methylcrotonyl-CoA => 3-Methylglutaconyl-CoA. ATP + 3-Methylcrotonyl-CoA + HCO3- <=> ADP + Orthophosphate + 3-Methylglutaconyl-CoA (R04138, EC 6.4.1.4). Catalysed by 3-methylcrotonyl-CoA carboxylase alpha subunit: MCCC1 (110128900); 3-methylcrotonyl-CoA carboxylase beta subunit: MCCC2 (110152064).
(7) 3-Methylglutaconyl-CoA <=> (S)-3-Hydroxy-3-methylglutaryl-CoA. (S)-3-Hydroxy-3-methylglutaryl-CoA <=> 3-Methylglutaconyl-CoA + H2O (R02085, EC 4.2.1.18). Catalysed by methylglutaconyl-CoA hydratase: AUH (110125082).
(8) (S)-3-Hydroxy-3-methylglutaryl-CoA => Acetoacetate. (S)-3-Hydroxy-3-methylglutaryl-CoA <=> Acetyl-CoA + Acetoacetate (R01360, EC 4.1.3.4). Catalysed by hydroxymethylglutaryl-CoA lyase: HMGCL (110125490), HMGCLL1 (110127858).

[Propanoyl-CoA metabolism, propanoyl-CoA => succinyl-CoA (module M00741, complete in this genome)]
(1) Propanoyl-CoA => (S)-Methylmalonyl-CoA. ATP + Propanoyl-CoA + HCO3- <=> ADP + Orthophosphate + (S)-Methylmalonyl-CoA (R01859, EC 6.4.1.3). Catalysed by propionyl-CoA carboxylase alpha subunit: PCCA (110140253); propionyl-CoA carboxylase beta subunit: PCCB (110147835).
(2) (S)-Methylmalonyl-CoA <=> (R)-Methylmalonyl-CoA. (R)-Methylmalonyl-CoA <=> (S)-Methylmalonyl-CoA (R02765, EC 5.1.99.1). Catalysed by methylmalonyl-CoA/ethylmalonyl-CoA epimerase: MCEE (110124723).
(3) (R)-Methylmalonyl-CoA <=> Succinyl-CoA (R00833, EC 5.4.99.2). Catalysed by methylmalonyl-CoA mutase: MMUT (110137690).

[Further reactions]
3-Methyl-2-oxobutanoic acid + Thiamin diphosphate => 2-Methyl-1-hydroxypropyl-ThPP. 3-Methyl-2-oxobutanoic acid + Thiamin diphosphate <=> 2-Methyl-1-hydroxypropyl-ThPP + CO2 (R07599, EC 1.2.4.4). Catalysed by 2-oxoisovalerate dehydrogenase E1 component subunit alpha: BCKDHA; 2-oxoisovalerate dehydrogenase E1 component subunit beta: BCKDHB.
2-Methyl-1-hydroxypropyl-ThPP + Enzyme N6-(lipoyl)lysine <=> [Dihydrolipoyllysine-residue (2-methylpropanoyl)transferase] S-(2-methylpropanoyl)dihydrolipoyllysine + Thiamin diphosphate (R07600, EC 1.2.4.4). Catalysed by 2-oxoisovalerate dehydrogenase E1 component subunit alpha: BCKDHA; 2-oxoisovalerate dehydrogenase E1 component subunit beta: BCKDHB.
(S)-3-Methyl-2-oxopentanoic acid + Thiamin diphosphate => 2-Methyl-1-hydroxybutyl-ThPP. (S)-3-Methyl-2-oxopentanoic acid + Thiamin diphosphate <=> 2-Methyl-1-hydroxybutyl-ThPP + CO2 (R07603, EC 1.2.4.4). Catalysed by 2-oxoisovalerate dehydrogenase E1 component subunit alpha: BCKDHA; 2-oxoisovalerate dehydrogenase E1 component subunit beta: BCKDHB.
Enzyme N6-(lipoyl)lysine + 2-Methyl-1-hydroxybutyl-ThPP => [Dihydrolipoyllysine-residue (2-methylpropanoyl)transferase] S-(2-methylbutanoyl)dihydrolipoyllysine + Thiamin diphosphate. 2-Methyl-1-hydroxybutyl-ThPP + Enzyme N6-(lipoyl)lysine <=> [Dihydrolipoyllysine-residue (2-methylpropanoyl)transferase] S-(2-methylbutanoyl)dihydrolipoyllysine + Thiamin diphosphate (R07604, EC 1.2.4.4). Catalysed by 2-oxoisovalerate dehydrogenase E1 component subunit alpha: BCKDHA; 2-oxoisovalerate dehydrogenase E1 component subunit beta: BCKDHB.
[Dihydrolipoyllysine-residue (2-methylpropanoyl)transferase] S-(2-methylbutanoyl)dihydrolipoyllysine => (S)-2-Methylbutanoyl-CoA + Enzyme N6-(dihydrolipoyl)lysine. (S)-2-Methylbutanoyl-CoA + Enzyme N6-(dihydrolipoyl)lysine <=> CoA + [Dihydrolipoyllysine-residue (2-methylpropanoyl)transferase] S-(2-methylbutanoyl)dihydrolipoyllysine (R03174, EC 2.3.1.168). Catalysed by 2-oxoisovalerate dehydrogenase E2 component (dihydrolipoyl transacylase): DBT.
(S)-2-Methylbutanoyl-CoA => 2-Methylbut-2-enoyl-CoA. (S)-2-Methylbutanoyl-CoA + Acceptor <=> 2-Methylbut-2-enoyl-CoA + Reduced acceptor (R03172, EC 1.3.8.1, 1.3.8.5, 1.3.8.7). Catalysed by butyryl-CoA dehydrogenase: ACADS (110142426); acyl-CoA dehydrogenase: ACADM; short-chain 2-methylacyl-CoA dehydrogenase: ACADSB (110140533).
2-Methylbut-2-enoyl-CoA => (2S,3S)-3-Hydroxy-2-methylbutanoyl-CoA. (2S,3S)-3-Hydroxy-2-methylbutanoyl-CoA <=> 2-Methylbut-2-enoyl-CoA + H2O (R04204, EC 4.2.1.17). Catalysed by enoyl-CoA hydratase: ECHS1 (110128941); enoyl-CoA hydratase / 3-hydroxyacyl-CoA dehydrogenase / 3,2-trans-enoyl-CoA isomerase: EHHADH (110122987); enoyl-CoA hydratase / long-chain 3-hydroxyacyl-CoA dehydrogenase: HADHA (110150771).
(2S,3S)-3-Hydroxy-2-methylbutanoyl-CoA <=> 2-Methylacetoacetyl-CoA. (2S,3S)-3-Hydroxy-2-methylbutanoyl-CoA + NAD+ <=> 2-Methylacetoacetyl-CoA + NADH + H+ (R04203, EC 1.1.1.178, 1.1.1.35). Catalysed by 3-hydroxyacyl-CoA dehydrogenase: HADH (110142662); enoyl-CoA hydratase / 3-hydroxyacyl-CoA dehydrogenase / 3,2-trans-enoyl-CoA isomerase: EHHADH; 3-hydroxyacyl-CoA dehydrogenase / 3-hydroxy-2-methylbutyryl-CoA dehydrogenase: HSD17B10 (110127436).
2-Methylacetoacetyl-CoA => Propanoyl-CoA + Acetyl-CoA. Propanoyl-CoA + Acetyl-CoA <=> CoA + 2-Methylacetoacetyl-CoA (R00927, EC 2.3.1.16). Catalysed by acetyl-CoA acyltransferase 2: ACAA2 (110130710); acetyl-CoA acyltransferase: HADHB (110150772); acetyl-CoA acyltransferase 1: ACAA1 (110151517).
Acetyl-CoA <=> Acetoacetyl-CoA. 2 Acetyl-CoA <=> CoA + Acetoacetyl-CoA (R00238, EC 2.3.1.16, 2.3.1.9). Catalysed by acetyl-CoA C-acetyltransferase: ACAT2 (110126659), ACAT1 (110135966), 139032743; acetyl-CoA acyltransferase 2: ACAA2; acetyl-CoA acyltransferase: HADHB; acetyl-CoA acyltransferase 1: ACAA1.
Acetyl-CoA + Acetoacetyl-CoA => (S)-3-Hydroxy-3-methylglutaryl-CoA. (S)-3-Hydroxy-3-methylglutaryl-CoA + CoA <=> Acetyl-CoA + H2O + Acetoacetyl-CoA (R01978, EC 2.3.3.10). Catalysed by hydroxymethylglutaryl-CoA synthase: HMGCS2 (110141732), HMGCS1 (110149744).
[Dihydrolipoyllysine-residue (2-methylpropanoyl)transferase] S-(2-methylpropanoyl)dihydrolipoyllysine => 2-Methylpropanoyl-CoA + Enzyme N6-(dihydrolipoyl)lysine. 2-Methylpropanoyl-CoA + Enzyme N6-(dihydrolipoyl)lysine <=> CoA + [Dihydrolipoyllysine-residue (2-methylpropanoyl)transferase] S-(2-methylpropanoyl)dihydrolipoyllysine (R02662, EC 2.3.1.168). Catalysed by 2-oxoisovalerate dehydrogenase E2 component (dihydrolipoyl transacylase): DBT.
2-Methylpropanoyl-CoA => 2-Methylprop-2-enoyl-CoA. 2-Methylpropanoyl-CoA + Acceptor <=> 2-Methylprop-2-enoyl-CoA + Reduced acceptor (R02661, EC 1.3.8.1, 1.3.8.5, 1.3.8.7, 1.3.99.-). Catalysed by butyryl-CoA dehydrogenase: ACADS; acyl-CoA dehydrogenase: ACADM; short-chain 2-methylacyl-CoA dehydrogenase: ACADSB; isobutyryl-CoA dehydrogenase: ACAD8 (110146898).
2-Methylprop-2-enoyl-CoA => (S)-3-Hydroxyisobutyryl-CoA. 2-Methylprop-2-enoyl-CoA + H2O <=> (S)-3-Hydroxyisobutyryl-CoA (R04224, EC 4.2.1.17). Catalysed by enoyl-CoA hydratase: ECHS1; enoyl-CoA hydratase / 3-hydroxyacyl-CoA dehydrogenase / 3,2-trans-enoyl-CoA isomerase: EHHADH; enoyl-CoA hydratase / long-chain 3-hydroxyacyl-CoA dehydrogenase: HADHA.
(S)-3-Hydroxyisobutyryl-CoA => (S)-3-Hydroxyisobutyrate. (S)-3-Hydroxyisobutyryl-CoA + H2O <=> CoA + (S)-3-Hydroxyisobutyrate (R05064, EC 3.1.2.4). Catalysed by 3-hydroxyisobutyryl-CoA hydrolase: HIBCH (110144353).
(S)-3-Hydroxyisobutyrate <=> (S)-Methylmalonate semialdehyde. (S)-3-Hydroxyisobutyrate + NAD+ <=> (S)-Methylmalonate semialdehyde + NADH + H+ (R05066, EC 1.1.1.31). Catalysed by 3-hydroxyisobutyrate dehydrogenase: HIBADH (110122310).
(S)-Methylmalonate semialdehyde => Methylmalonate. (S)-Methylmalonate semialdehyde + NAD+ + H2O <=> Methylmalonate + NADH + H+ (R03869, EC 1.2.1.3). Catalysed by aldehyde dehydrogenase (NAD+): ALDH3A2 (110138526), ALDH2 (110144292), ALDH1B1 (110148574); aldehyde dehydrogenase family 9 member A1: ALDH9A1 (110144632); aldehyde dehydrogenase family 7 member A1: ALDH7A1 (110128577).
Methylmalonate => (R)-Methylmalonyl-CoA. Methylmalonate + CoA + ATP <=> (R)-Methylmalonyl-CoA + AMP + Diphosphate (R03383, EC 6.2.1.-). Catalysed by malonyl-CoA/methylmalonyl-CoA synthetase: ACSF3 (110132103).
3-Methylcrotonyl-CoA <=> 3-Hydroxyisovaleryl-CoA. 3-Hydroxyisovaleryl-CoA <=> 3-Methylcrotonyl-CoA + H2O (R04137, EC 4.2.1.17). Catalysed by enoyl-CoA hydratase: ECHS1; enoyl-CoA hydratase / 3-hydroxyacyl-CoA dehydrogenase / 3,2-trans-enoyl-CoA isomerase: EHHADH; enoyl-CoA hydratase / long-chain 3-hydroxyacyl-CoA dehydrogenase: HADHA.
Acetoacetate <=> Acetoacetyl-CoA. Succinyl-CoA + Acetoacetate <=> Succinate + Acetoacetyl-CoA (R00410, EC 2.8.3.5). Catalysed by 3-oxoacid CoA-transferase: OXCT2 (110139260), OXCT1 (110146161).
Acetoacetate => Acetoacetyl-CoA. ATP + Acetoacetate + CoA <=> AMP + Diphosphate + Acetoacetyl-CoA (R01357, EC 6.2.1.16). Catalysed by acetoacetyl-CoA synthetase: AACS (110131116).
L-Valine <=> 3-Methyl-2-oxobutanoic acid. L-Valine + 2-Oxoglutarate <=> 3-Methyl-2-oxobutanoic acid + L-Glutamate (R01214, EC 2.6.1.42). Catalysed by branched-chain amino acid aminotransferase: BCAT1, BCAT2.
(R)-3-Amino-2-methylpropanoate <=> 2-Methyl-3-oxopropanoate. (R)-3-Amino-2-methylpropanoate + Pyruvate <=> 2-Methyl-3-oxopropanoate + L-Alanine (R02050, EC 2.6.1.40). Catalysed by alanine-glyoxylate transaminase / (R)-3-amino-2-methylpropionate-pyruvate transaminase: AGXT2 (110136057).
2-Methyl-3-oxopropanoate => Propanoyl-CoA. 2-Methyl-3-oxopropanoate + CoA + NAD+ <=> Propanoyl-CoA + CO2 + NADH + H+ (R00922, EC 1.2.1.27). Catalysed by malonate-semialdehyde dehydrogenase (acetylating) / methylmalonate-semialdehyde dehydrogenase: ALDH6A1 (110146181).
L-Isoleucine => (S)-3-Methyl-2-oxopentanoic acid. L-Isoleucine + H2O + Oxygen <=> (S)-3-Methyl-2-oxopentanoic acid + Ammonia + Hydrogen peroxide (R02197, EC 1.4.3.2). Catalysed by L-amino-acid oxidase: IL4I1 (110133146).
L-Isoleucine <=> (S)-3-Methyl-2-oxopentanoic acid. L-Isoleucine + 2-Oxoglutarate <=> (S)-3-Methyl-2-oxopentanoic acid + L-Glutamate (R02199, EC 2.6.1.42). Catalysed by branched-chain amino acid aminotransferase: BCAT1, BCAT2.
L-3-Aminoisobutanoate <=> (S)-Methylmalonate semialdehyde. L-3-Aminoisobutanoate + 2-Oxoglutarate <=> (S)-Methylmalonate semialdehyde + L-Glutamate (R04188, EC 2.6.1.22). Catalysed by 4-aminobutyrate aminotransferase / (S)-3-amino-2-methylpropionate transaminase: ABAT (110136529).

[Modules complete in this genome]
Leucine degradation, leucine => acetoacetate + acetyl-CoA (M00036)
Propanoyl-CoA metabolism, propanoyl-CoA => succinyl-CoA (M00741)
